Starch and sucrose metabolism - Paraburkholderia dioscoreae
KEGG pathway pdio00500
Organism: Paraburkholderia dioscoreae (Prokaryotes > Bacteria > Betaproteobacteria > Paraburkholderia)
Projected from a reference pathway through KEGG orthologs, so not all of it need apply to this organism.
Class: Metabolism > Carbohydrate metabolism

Trehalose biosynthesis, D-glucose-1P => trehalose (module M00565, complete in this genome)
1. D-Glucose 1-phosphate => ADP-glucose. ATP + D-Glucose 1-phosphate <=> Diphosphate + ADP-glucose (R00948, EC 2.7.7.27). Catalysed by glucose-1-phosphate adenylyltransferase: glgC (PDMSB3_1553).
2. ADP-glucose => Amylose. ADP-glucose + Amylose <=> ADP + Amylose (R02421, EC 2.4.1.21). Catalysed by starch synthase: glgA (PDMSB3_1552), glgA (PDMSB3_1818.1).
3. Amylose <=> Starch (R02110, EC 2.4.1.18). Catalysed by 1,4-alpha-glucan branching enzyme: glgB (PDMSB3_0190.1).
4. Starch => Maltodextrin. Starch + n H2O <=> (n+1) Maltodextrin (R11261, EC 3.2.1.68). Catalysed by isoamylase: glgX (PDMSB3_0189.1), glgX (PDMSB3_1789.1).
5. Maltodextrin <=> 1-alpha-D-[(1->4)-alpha-D-Glucosyl](n-1)-alpha-D-glucopyranoside (R01824, EC 5.4.99.15). Catalysed by (1->4)-alpha-D-glucan 1-alpha-D-glucosylmutase: PDMSB3_0186.1.
6. 1-alpha-D-[(1->4)-alpha-D-Glucosyl](n-1)-alpha-D-glucopyranoside => alpha,alpha-Trehalose. 1-alpha-D-[(1->4)-alpha-D-Glucosyl](n-1)-alpha-D-glucopyranoside + H2O <=> alpha,alpha-Trehalose + Maltodextrin (R11256, EC 3.2.1.141). Catalysed by maltooligosyltrehalose trehalohydrolase: PDMSB3_0188.1.

Glycogen degradation, glycogen => glucose-6P (module M00855, partly present)
1. Starch => D-Glucose 1-phosphate. Starch + Orthophosphate <=> Amylose + D-Glucose 1-phosphate (R02111, EC 2.4.1.1). Catalysed by glycogen phosphorylase: glgP (PDMSB3_0905.1); 4-alpha-glucanotransferase: PDMSB3_0187.1.
2. D-Glucose 1-phosphate <=> D-Glucose 6-phosphate (R08639, EC 5.4.2.2). Catalysed by phosphoglucomutase: pgm (PDMSB3_1590.1); phosphomannomutase / phosphoglucomutase: pgm (PDMSB3_0811).

Further reactions
* D-Glucose 1-phosphate => UDP-glucose. UTP + D-Glucose 1-phosphate <=> Diphosphate + UDP-glucose (R00289, EC 2.7.7.9). Catalysed by UTP--glucose-1-phosphate uridylyltransferase: galU (PDMSB3_1343.1), galU (PDMSB3_2101), galU (PDMSB3_3097).
* D-Glucose => D-Glucose 6-phosphate. ATP + D-Glucose <=> ADP + D-Glucose 6-phosphate (R00299, EC 2.7.1.2). Catalysed by glucokinase: glk (PDMSB3_0923).
* alpha,alpha-Trehalose => D-Glucose. alpha,alpha-Trehalose + H2O <=> 2 D-Glucose (R00010, EC 3.2.1.28). Catalysed by alpha,alpha-trehalase: treA (PDMSB3_1890.1).
* D-Glucose 6-phosphate <=> D-Fructose 6-phosphate (R00771, EC 5.3.1.9). Catalysed by glucose-6-phosphate isomerase: pgi (PDMSB3_2038).
* UDP-glucose + D-Glucose 6-phosphate => alpha,alpha'-Trehalose 6-phosphate. UDP-glucose + alpha-D-Glucose 6-phosphate <=> UDP + alpha,alpha'-Trehalose 6-phosphate (R02737, EC 2.4.1.15). Catalysed by trehalose 6-phosphate synthase: otsA (PDMSB3_1159), otsA (PDMSB3_2072), otsA (PDMSB3_3183).
* alpha,alpha'-Trehalose 6-phosphate => alpha,alpha-Trehalose. alpha,alpha'-Trehalose 6-phosphate + H2O <=> alpha,alpha-Trehalose + Orthophosphate (R02778, EC 3.1.3.12). Catalysed by trehalose 6-phosphate phosphatase: otsB (PDMSB3_3184).
* alpha-Maltose 1-phosphate => Amylose. alpha-Maltose 1-phosphate + Amylose(n) <=> Orthophosphate + Amylose(n+2) (R09994, EC 2.4.99.16). Catalysed by starch synthase (maltosyl-transferring): glgE (PDMSB3_0192.1).
* Cellobiose => D-Glucose. Cellobiose + H2O <=> 2 D-Glucose (R00306, EC 3.2.1.21). Catalysed by beta-glucosidase: bglB (PDMSB3_1046.1).
* Cellodextrin => Cellobiose + D-Glucose. Cellodextrin + (n-2) H2O <=> (n-2) D-Glucose + Cellobiose (R02887, EC 3.2.1.21). Catalysed by beta-glucosidase: bglB.
* Starch <=> Dextrin + Maltose (R02112, EC 3.2.1.1). Catalysed by maltose alpha-D-glucosyltransferase / alpha-amylase: PDMSB3_0191.1.
* Maltose <=> alpha,alpha-Trehalose (R01557, EC 5.4.99.16). Catalysed by maltose alpha-D-glucosyltransferase / alpha-amylase: PDMSB3_0191.1.
* Maltose => D-Glucose + Amylose. Amylose + n D-Glucose <=> n Maltose (R05196, EC 2.4.1.25). Catalysed by 4-alpha-glucanotransferase: PDMSB3_0187.1.
* Maltodextrin => Maltose. Maltodextrin + H2O <=> Maltose (R11262, EC 3.2.1.1). Catalysed by maltose alpha-D-glucosyltransferase / alpha-amylase: PDMSB3_0191.1.
* D-Fructose => D-Fructose 6-phosphate. ATP + D-Fructose <=> ADP + D-Fructose 6-phosphate (R00760, EC 2.7.1.4). Catalysed by fructokinase: PDMSB3_0250.
* UDP-glucose => Cellulose. UDP-glucose + Cellulose <=> UDP + Cellulose (R02889, EC 2.4.1.12). Catalysed by cellulose synthase (UDP-forming): bcsA (PDMSB3_1087.1).
* beta-D-Glucoside => D-Glucose. beta-D-Glucoside + H2O <=> D-Glucose + ROH (R03527, EC 3.2.1.21). Catalysed by beta-glucosidase: bglB.

Modules complete in this genome
* Trehalose biosynthesis, D-glucose-1P => trehalose (M00565)
* Glycogen biosynthesis, glucose-1P => glycogen/starch (M00854)
